Organism: Bifidobacterium castoris. Proteins placed by automatic annotation (unreviewed entries).

Member: glycerol-3-phosphate dehydrogenase [NAD(P)(+)] (EC 1.1.1.94); glycerol-3-phosphate dehydrogenase (NAD(+)) (EC 1.1.1.8). Genes: gpsA (D2E22_0766, A0A430F940)
  sn-glycerol 3-phosphate + NAD(+) = dihydroxyacetone phosphate + NADH + H(+) [RHEA:11092]
  sn-glycerol 3-phosphate + NADP(+) = dihydroxyacetone phosphate + NADPH + H(+) [RHEA:11096]

Pathway: glycerophospholipid metabolism (membrane lipid metabolism) in Bifidobacterium castoris.
